Clusters of the STRING functional association network
Organism: Microdochium bolleyi
Each line gives the genes, then the name.

A0A136IIB9 (Uncharacterized protein); A0A136IIY2 (Uncharacterized protein); A0A136IJI7 (Uncharacterized protein); A0A136IJJ4 (Putative oxidoreductase,short chain dehydrogenase); A0A136IJW5 (Uncharacterized protein); A0A136ILL2 (Ankyrin repeat-containing domain protein); A0A136ILT9 (Sulfate transporter family-domain-containing protein); A0A136ILU3 (Uncharacterized protein); A0A136IM88 (Fungal-specific transcription factor domain-domain-containing protein); A0A136IM90 (ANK_REP_REGION domain-containing protein); A0A136IMI5 (Transcription factor Tos4); A0A136INK8 (Glycosyl transferase); A0A136INP9 (Glyco_hydro_5_C domain-containing protein); A0A136IPF5 (Uncharacterized protein); A0A136IPL4 (F-box domain-containing protein); A0A136ISS0 (Uncharacterized protein); A0A136IU96 (Uncharacterized protein); A0A136IWR5 (Uncharacterized protein); A0A136IWX2 (Uncharacterized protein); A0A136IX88 (Uncharacterized protein); A0A136IY40 (Lipase_GDSL domain-containing protein); A0A136IYF9 (Short-chain dehydrogenase/reductase); A0A136J115 (Uncharacterized protein); A0A136J2V9 (Uncharacterized protein); A0A136J4H6 (Uncharacterized protein); A0A136J5F1 (Uncharacterized protein); A0A136J6S5 (Uncharacterized protein); A0A136J7I0 (Dehydrogenase); A0A136J8H0 (Uncharacterized protein); A0A136JA17 (Uncharacterized protein); A0A136JA63 (Transposase); A0A136JAR9 (Endo-beta-1,6-glucanase); A0A136JCW2 (ANK_REP_REGION domain-containing protein); A0A136JEG7 (Uncharacterized protein); A0A136JF35 (Uncharacterized protein); A0A136JJ15 (Histidine phosphatase superfamily); A0A136JKB3 (Ankyrin repeat-containing domain protein) -> Mostly uncharacterized, incl. Triglyceride catabolic process, and Multifunctional anion exchangers
A0A136IIY2 (Uncharacterized protein); A0A136IJI7 (Uncharacterized protein); A0A136IJJ4 (Putative oxidoreductase,short chain dehydrogenase); A0A136IJW5 (Uncharacterized protein); A0A136ILL2 (Ankyrin repeat-containing domain protein); A0A136ILT9 (Sulfate transporter family-domain-containing protein); A0A136IM90 (ANK_REP_REGION domain-containing protein); A0A136INK8 (Glycosyl transferase); A0A136INP9 (Glyco_hydro_5_C domain-containing protein); A0A136IPL4 (F-box domain-containing protein); A0A136ISS0 (Uncharacterized protein); A0A136IWR5 (Uncharacterized protein); A0A136IWX2 (Uncharacterized protein); A0A136IX88 (Uncharacterized protein); A0A136IY40 (Lipase_GDSL domain-containing protein); A0A136IYF9 (Short-chain dehydrogenase/reductase); A0A136J115 (Uncharacterized protein); A0A136J2V9 (Uncharacterized protein); A0A136J4H6 (Uncharacterized protein); A0A136J5F1 (Uncharacterized protein); A0A136J6S5 (Uncharacterized protein); A0A136J7I0 (Dehydrogenase); A0A136J8H0 (Uncharacterized protein); A0A136JA17 (Uncharacterized protein); A0A136JA63 (Transposase); A0A136JAR9 (Endo-beta-1,6-glucanase); A0A136JCW2 (ANK_REP_REGION domain-containing protein); A0A136JF35 (Uncharacterized protein); A0A136JJ15 (Histidine phosphatase superfamily); A0A136JKB3 (Ankyrin repeat-containing domain protein) -> Mixed, incl. Triglyceride catabolic process, and Multifunctional anion exchangers
A0A136IMH4 (Cyclin N-terminal domain-containing protein); A0A136J3R1 (Cyclin-like protein); A0A136J644 (Kinase-like domain-containing protein); A0A136J6I4 (Kinase-like domain-containing protein); A0A136JC27 (CTD kinase subunit gamma CTK3-domain-containing protein) -> CTDK-1 complex, and Cyclin
A0A136IIY2 (Uncharacterized protein); A0A136IJI7 (Uncharacterized protein); A0A136IJW5 (Uncharacterized protein); A0A136ILL2 (Ankyrin repeat-containing domain protein); A0A136ILT9 (Sulfate transporter family-domain-containing protein); A0A136IM90 (ANK_REP_REGION domain-containing protein); A0A136INK8 (Glycosyl transferase); A0A136ISS0 (Uncharacterized protein); A0A136IWR5 (Uncharacterized protein); A0A136IWX2 (Uncharacterized protein); A0A136IX88 (Uncharacterized protein); A0A136IY40 (Lipase_GDSL domain-containing protein); A0A136IYF9 (Short-chain dehydrogenase/reductase); A0A136J115 (Uncharacterized protein); A0A136J2V9 (Uncharacterized protein); A0A136J5F1 (Uncharacterized protein); A0A136J6S5 (Uncharacterized protein); A0A136J7I0 (Dehydrogenase); A0A136J8H0 (Uncharacterized protein); A0A136JA17 (Uncharacterized protein); A0A136JCW2 (ANK_REP_REGION domain-containing protein); A0A136JF35 (Uncharacterized protein); A0A136JJ15 (Histidine phosphatase superfamily); A0A136JKB3 (Ankyrin repeat-containing domain protein) -> Mixed, incl. Triglyceride catabolic process, and Multifunctional anion exchangers
A0A136ISG3 (RPA43_OB domain-containing protein); A0A136IXP5 (DNA-directed RNA polymerase subunit); A0A136IY12 (Transcription initiation factor TFIID-2); A0A136J192 (Repressor of RNA polymerase III transcription MAF1); A0A136J236 (DNA-directed RNA polymerase subunit); A0A136J3C6 (Uncharacterized protein); A0A136J3J9 (Uncharacterized protein); A0A136J4G7 (RNA polymerase III subunit Rpc25-domain-containing protein); A0A136J7G5 (RNA polymerase III RPC4-domain-containing protein); A0A136J7T6 (Uncharacterized protein); A0A136J7W3 (RNA polymerase III transcription factor IIIC subunit-domain-containing); A0A136JA09 (DNA-directed RNA polymerase subunit); A0A136JBD8 (Histidine phosphatase superfamily); A0A136JBR1 (Uncharacterized protein); A0A136JCC4 (RNA polymerase, subunit omega/K/RPB6); A0A136JCE9 (Uncharacterized protein); A0A136JDC8 (Uncharacterized protein); A0A136JDD0 (DNA-directed RNA polymerase III subunit); A0A136JDL9 (Sin-like protein conserved region-domain-containing protein); A0A136JDN4 (DNA-directed RNA polymerase subunit); A0A136JF01 (WD40-repeat-containing domain protein); A0A136JF15 (SAP30_Sin3_bdg domain-containing protein); A0A136JFF4 (DNA-directed RNA polymerase subunit beta); A0A136JFG2 (RNA polymerase I-specific transcription initiation factor RRN3); A0A136JFR1 (DNA-directed RNA polymerase); A0A136JGF2 (DNA-directed RNA polymerase III subunit RPC6); A0A136JHC2 (RNA polymerase III subunit C3); A0A136JHK0 (RNA polymerase Rpb4-domain-containing protein); A0A136JIA3 (DNA-directed RNA polymerase subunit beta); A0A136JJB1 (DNA-directed RNA polymerase); A0A136JJY3 (RNA polymerase I associated factor, A49-like protein) -> RNA Polymerase III Transcription Initiation From Type 1 Promoter, and RNA polymerase I complex
A0A136ISG3 (RPA43_OB domain-containing protein); A0A136IXP5 (DNA-directed RNA polymerase subunit); A0A136IY12 (Transcription initiation factor TFIID-2); A0A136J236 (DNA-directed RNA polymerase subunit); A0A136J3C6 (Uncharacterized protein); A0A136J3J9 (Uncharacterized protein); A0A136J4G7 (RNA polymerase III subunit Rpc25-domain-containing protein); A0A136J7G5 (RNA polymerase III RPC4-domain-containing protein); A0A136JA09 (DNA-directed RNA polymerase subunit); A0A136JCC4 (RNA polymerase, subunit omega/K/RPB6); A0A136JDC8 (Uncharacterized protein); A0A136JDD0 (DNA-directed RNA polymerase III subunit); A0A136JDL9 (Sin-like protein conserved region-domain-containing protein); A0A136JDN4 (DNA-directed RNA polymerase subunit); A0A136JF15 (SAP30_Sin3_bdg domain-containing protein); A0A136JFF4 (DNA-directed RNA polymerase subunit beta); A0A136JFG2 (RNA polymerase I-specific transcription initiation factor RRN3); A0A136JFR1 (DNA-directed RNA polymerase); A0A136JGF2 (DNA-directed RNA polymerase III subunit RPC6); A0A136JHC2 (RNA polymerase III subunit C3); A0A136JHK0 (RNA polymerase Rpb4-domain-containing protein); A0A136JIA3 (DNA-directed RNA polymerase subunit beta); A0A136JJB1 (DNA-directed RNA polymerase); A0A136JJY3 (RNA polymerase I associated factor, A49-like protein) -> RNA polymerase III complex, and RNA polymerase I complex
A0A136IY12 (Transcription initiation factor TFIID-2); A0A136J236 (DNA-directed RNA polymerase subunit); A0A136J3C6 (Uncharacterized protein); A0A136J4G7 (RNA polymerase III subunit Rpc25-domain-containing protein); A0A136J7G5 (RNA polymerase III RPC4-domain-containing protein); A0A136JA09 (DNA-directed RNA polymerase subunit); A0A136JCC4 (RNA polymerase, subunit omega/K/RPB6); A0A136JDC8 (Uncharacterized protein); A0A136JDD0 (DNA-directed RNA polymerase III subunit); A0A136JDL9 (Sin-like protein conserved region-domain-containing protein); A0A136JF15 (SAP30_Sin3_bdg domain-containing protein); A0A136JFR1 (DNA-directed RNA polymerase); A0A136JGF2 (DNA-directed RNA polymerase III subunit RPC6); A0A136JHC2 (RNA polymerase III subunit C3); A0A136JHK0 (RNA polymerase Rpb4-domain-containing protein); A0A136JIA3 (DNA-directed RNA polymerase subunit beta) -> RNA Polymerase III Transcription Initiation From Type 1 Promoter
A0A136J236 (DNA-directed RNA polymerase subunit); A0A136J4G7 (RNA polymerase III subunit Rpc25-domain-containing protein); A0A136J7G5 (RNA polymerase III RPC4-domain-containing protein); A0A136JA09 (DNA-directed RNA polymerase subunit); A0A136JCC4 (RNA polymerase, subunit omega/K/RPB6); A0A136JDL9 (Sin-like protein conserved region-domain-containing protein); A0A136JFR1 (DNA-directed RNA polymerase); A0A136JGF2 (DNA-directed RNA polymerase III subunit RPC6); A0A136JHC2 (RNA polymerase III subunit C3); A0A136JHK0 (RNA polymerase Rpb4-domain-containing protein); A0A136JIA3 (DNA-directed RNA polymerase subunit beta) -> RNA polymerase III complex
A0A136IJI7 (Uncharacterized protein); A0A136ILL2 (Ankyrin repeat-containing domain protein); A0A136IM90 (ANK_REP_REGION domain-containing protein); A0A136INK8 (Glycosyl transferase); A0A136IWR5 (Uncharacterized protein); A0A136IWX2 (Uncharacterized protein); A0A136IX88 (Uncharacterized protein); A0A136IY40 (Lipase_GDSL domain-containing protein); A0A136J115 (Uncharacterized protein); A0A136J2V9 (Uncharacterized protein); A0A136J5F1 (Uncharacterized protein); A0A136J7I0 (Dehydrogenase); A0A136J8H0 (Uncharacterized protein); A0A136JA17 (Uncharacterized protein) -> Mixed, incl. Triglyceride catabolic process, and Multifunctional anion exchangers
A0A136J4G7 (RNA polymerase III subunit Rpc25-domain-containing protein); A0A136J7G5 (RNA polymerase III RPC4-domain-containing protein); A0A136JDL9 (Sin-like protein conserved region-domain-containing protein); A0A136JGF2 (DNA-directed RNA polymerase III subunit RPC6); A0A136JHC2 (RNA polymerase III subunit C3); A0A136JHK0 (RNA polymerase Rpb4-domain-containing protein) -> RNA polymerase III complex
A0A136J236 (DNA-directed RNA polymerase subunit); A0A136JA09 (DNA-directed RNA polymerase subunit); A0A136JCC4 (RNA polymerase, subunit omega/K/RPB6); A0A136JFR1 (DNA-directed RNA polymerase); A0A136JIA3 (DNA-directed RNA polymerase subunit beta) -> RNA polymerase III complex
A0A136IJI7 (Uncharacterized protein); A0A136IWX2 (Uncharacterized protein); A0A136IX88 (Uncharacterized protein); A0A136J115 (Uncharacterized protein); A0A136J2V9 (Uncharacterized protein); A0A136J5F1 (Uncharacterized protein) -> Mixed, incl. Protein of unknown function (DUF3445), and Triglyceride catabolic process
A0A136ISG3 (RPA43_OB domain-containing protein); A0A136IXP5 (DNA-directed RNA polymerase subunit); A0A136J3J9 (Uncharacterized protein); A0A136JFF4 (DNA-directed RNA polymerase subunit beta); A0A136JJY3 (RNA polymerase I associated factor, A49-like protein) -> RNA polymerase I complex
A0A136J7T6 (Uncharacterized protein); A0A136J7W3 (RNA polymerase III transcription factor IIIC subunit-domain-containing); A0A136JBD8 (Histidine phosphatase superfamily); A0A136JBR1 (Uncharacterized protein); A0A136JF01 (WD40-repeat-containing domain protein) -> Transcription factor TFIIIC complex
A0A136IKT9 (Uncharacterized protein); A0A136IPS1 (CYTH-like domain-containing protein); A0A136JBT7 (TYR_PHOSPHATASE_2 domain-containing protein); A0A136JC29 (mRNA capping enzyme); A0A136JI01 (mRNA cap guanine-N7 methyltransferase) -> 7-methylguanosine mRNA capping, and Dual specificity phosphatase, catalytic domain
A0A136IUW0 (TFIIS central domain-containing protein); A0A136J8H5 (Uncharacterized protein); A0A136JC93 (P-loop containing nucleoside triphosphate hydrolase protein); A0A136JC94 (SNF2 family N-terminal domain-domain-containing protein); A0A136JCD0 (SNF2 family N-terminal domain-domain-containing protein); A0A136JKA3 (USP domain-containing protein) -> ATPase ARIP4-like, and Transcription factor S-II (TFIIS), central domain
A0A136IKK3 (zf-CCHC_2 domain-containing protein); A0A136IM27 (RRM domain-containing protein); CLP1 (mRNA cleavage and polyadenylation factor CLP1); A0A136IPB0 (Beta-lactamase-like protein); A0A136IPT0 (Uncharacterized protein); A0A136IRT3 (Uncharacterized protein); A0A136IU87 (YT521-B-like domain-domain-containing protein); A0A136IU99 (Uncharacterized protein); A0A136IUC3 (Beta-lactamase-like protein); A0A136IWB5 (Fip1 motif-domain-containing protein); A0A136IWH9 (Uncharacterized protein); A0A136IX05 (TPR_REGION domain-containing protein); A0A136IZI5 (Cleavage and polyadenylation specificity factor subunit 2); A0A136J119 (BPG-independent); A0A136J123 (Uncharacterized protein); A0A136J206 (DWNN domain-domain-containing protein); A0A136J2E1 (Uncharacterized protein); A0A136J2I8 (Uncharacterized protein); A0A136J3N7 (CPSF A subunit region-domain-containing protein); A0A136J461 (DUF3453 domain-containing protein); A0A136J572 (Ubiquitin-conjugating enzyme E2-binding protein); A0A136J6M9 (RNA polymerase II-binding domain-domain-containing protein); A0A136J7J2 (RAI1 like PD-XK nuclease-domain-containing protein); A0A136J9Z5 (SEN1 N terminal-domain-containing protein); A0A136JBG4 (Cleavage and polyadenylation specificity factor subunit 5); A0A136JBL1 (WD domain-containing protein); A0A136JBW5 (Serine/threonine-protein phosphatase); A0A136JC69 (WD40-repeat-containing domain protein); A0A136JF86 (Uncharacterized protein); A0A136JFD1 (DNA repair metallo-beta-lactamase-domain-containing protein); A0A136JFM8 (YT521-B-like domain-domain-containing protein); A0A136JG90 (Ssu72-like protein); A0A136JGP8 (Uncharacterized protein); A0A136JHV2 (Cytochrome P450); A0A136JIF3 (CID domain-containing protein); A0A136JIJ9 (Uncharacterized protein); A0A136JK50 (RING-type domain-containing protein); A0A136JKQ4 (Poly(A) polymerase) -> Mixed, incl. Processing of Intronless Pre-mRNAs, and Termination of RNA polymerase II transcription
A0A136IKK3 (zf-CCHC_2 domain-containing protein); A0A136IM27 (RRM domain-containing protein); CLP1 (mRNA cleavage and polyadenylation factor CLP1); A0A136IPB0 (Beta-lactamase-like protein); A0A136IPT0 (Uncharacterized protein); A0A136IU87 (YT521-B-like domain-domain-containing protein); A0A136IUC3 (Beta-lactamase-like protein); A0A136IWB5 (Fip1 motif-domain-containing protein); A0A136IWH9 (Uncharacterized protein); A0A136IX05 (TPR_REGION domain-containing protein); A0A136IZI5 (Cleavage and polyadenylation specificity factor subunit 2); A0A136J119 (BPG-independent); A0A136J206 (DWNN domain-domain-containing protein); A0A136J2I8 (Uncharacterized protein); A0A136J3N7 (CPSF A subunit region-domain-containing protein); A0A136J461 (DUF3453 domain-containing protein); A0A136J572 (Ubiquitin-conjugating enzyme E2-binding protein); A0A136J6M9 (RNA polymerase II-binding domain-domain-containing protein); A0A136J7J2 (RAI1 like PD-XK nuclease-domain-containing protein); A0A136JBG4 (Cleavage and polyadenylation specificity factor subunit 5); A0A136JBL1 (WD domain-containing protein); A0A136JBW5 (Serine/threonine-protein phosphatase); A0A136JC69 (WD40-repeat-containing domain protein); A0A136JF86 (Uncharacterized protein); A0A136JFD1 (DNA repair metallo-beta-lactamase-domain-containing protein); A0A136JFM8 (YT521-B-like domain-domain-containing protein); A0A136JG90 (Ssu72-like protein); A0A136JGP8 (Uncharacterized protein); A0A136JHV2 (Cytochrome P450); A0A136JIF3 (CID domain-containing protein); A0A136JK50 (RING-type domain-containing protein); A0A136JKQ4 (Poly(A) polymerase) -> Mixed, incl. Processing of Intronless Pre-mRNAs, and YTH domain
A0A136IKK3 (zf-CCHC_2 domain-containing protein); A0A136IM27 (RRM domain-containing protein); CLP1 (mRNA cleavage and polyadenylation factor CLP1); A0A136IPB0 (Beta-lactamase-like protein); A0A136IPT0 (Uncharacterized protein); A0A136IU87 (YT521-B-like domain-domain-containing protein); A0A136IUC3 (Beta-lactamase-like protein); A0A136IWB5 (Fip1 motif-domain-containing protein); A0A136IWH9 (Uncharacterized protein); A0A136IX05 (TPR_REGION domain-containing protein); A0A136IZI5 (Cleavage and polyadenylation specificity factor subunit 2); A0A136J119 (BPG-independent); A0A136J206 (DWNN domain-domain-containing protein); A0A136J2I8 (Uncharacterized protein); A0A136J3N7 (CPSF A subunit region-domain-containing protein); A0A136J461 (DUF3453 domain-containing protein); A0A136JBG4 (Cleavage and polyadenylation specificity factor subunit 5); A0A136JBL1 (WD domain-containing protein); A0A136JBW5 (Serine/threonine-protein phosphatase); A0A136JC69 (WD40-repeat-containing domain protein); A0A136JF86 (Uncharacterized protein); A0A136JFM8 (YT521-B-like domain-domain-containing protein); A0A136JG90 (Ssu72-like protein); A0A136JGP8 (Uncharacterized protein); A0A136JIF3 (CID domain-containing protein); A0A136JKQ4 (Poly(A) polymerase) -> Processing of Intronless Pre-mRNAs, and YTH domain
A0A136IM27 (RRM domain-containing protein); CLP1 (mRNA cleavage and polyadenylation factor CLP1); A0A136IPB0 (Beta-lactamase-like protein); A0A136IPT0 (Uncharacterized protein); A0A136IUC3 (Beta-lactamase-like protein); A0A136IWB5 (Fip1 motif-domain-containing protein); A0A136IX05 (TPR_REGION domain-containing protein); A0A136IZI5 (Cleavage and polyadenylation specificity factor subunit 2); A0A136J119 (BPG-independent); A0A136J206 (DWNN domain-domain-containing protein); A0A136J3N7 (CPSF A subunit region-domain-containing protein); A0A136J461 (DUF3453 domain-containing protein); A0A136JBL1 (WD domain-containing protein); A0A136JBW5 (Serine/threonine-protein phosphatase); A0A136JC69 (WD40-repeat-containing domain protein); A0A136JF86 (Uncharacterized protein); A0A136JFM8 (YT521-B-like domain-domain-containing protein); A0A136JG90 (Ssu72-like protein); A0A136JGP8 (Uncharacterized protein); A0A136JIF3 (CID domain-containing protein); A0A136JKQ4 (Poly(A) polymerase) -> Processing of Intronless Pre-mRNAs, and Regulation of termination of RNA polymerase II transcription
A0A136IPB0 (Beta-lactamase-like protein); A0A136IPT0 (Uncharacterized protein); A0A136IWB5 (Fip1 motif-domain-containing protein); A0A136IZI5 (Cleavage and polyadenylation specificity factor subunit 2); A0A136J206 (DWNN domain-domain-containing protein); A0A136J3N7 (CPSF A subunit region-domain-containing protein); A0A136J461 (DUF3453 domain-containing protein); A0A136JBL1 (WD domain-containing protein); A0A136JBW5 (Serine/threonine-protein phosphatase); A0A136JC69 (WD40-repeat-containing domain protein); A0A136JG90 (Ssu72-like protein); A0A136JKQ4 (Poly(A) polymerase) -> mRNA cleavage and polyadenylation specificity factor complex, and Processing of Intronless Pre-mRNAs
A0A136IPB0 (Beta-lactamase-like protein); A0A136IPT0 (Uncharacterized protein); A0A136IWB5 (Fip1 motif-domain-containing protein); A0A136IZI5 (Cleavage and polyadenylation specificity factor subunit 2); A0A136J3N7 (CPSF A subunit region-domain-containing protein); A0A136J461 (DUF3453 domain-containing protein); A0A136JC69 (WD40-repeat-containing domain protein) -> Processing of Intronless Pre-mRNAs
A0A136IM27 (RRM domain-containing protein); CLP1 (mRNA cleavage and polyadenylation factor CLP1); A0A136IUC3 (Beta-lactamase-like protein); A0A136IX05 (TPR_REGION domain-containing protein); A0A136J119 (BPG-independent); A0A136JF86 (Uncharacterized protein); A0A136JFM8 (YT521-B-like domain-domain-containing protein); A0A136JIF3 (CID domain-containing protein) -> Processing of Intronless Pre-mRNAs, and YTH domain
A0A136IRT3 (Uncharacterized protein); A0A136IU99 (Uncharacterized protein); A0A136J123 (Uncharacterized protein); A0A136J2E1 (Uncharacterized protein); A0A136J9Z5 (SEN1 N terminal-domain-containing protein); A0A136JIJ9 (Uncharacterized protein) -> Termination of RNA polymerase II transcription, and sno(s)RNA catabolic process
A0A136J170 (Peptide N-acetyl-beta-D-glucosaminyl asparaginase amidase A-domain-con); A0A136J2B3 (Uncharacterized protein); A0A136J3X5 (Uncharacterized protein); A0A136J7K8 (Helicase-like protein); A0A136JE36 (WW domain-containing protein) -> Mixed, incl. Coiled-coil domain-containing protein 90-like, and Peptide-N4-(N-acetyl-beta-glucosaminyl)asparagine amidase A
A0A136IMI9 (Uncharacterized protein); A0A136J5C8 (Zn(2)-C6 fungal-type domain-containing protein); A0A136J5I4 (Uncharacterized protein); A0A136JE38 (Fungal-specific transcription factor domain-domain-containing protein); A0A136JEN4 (Uncharacterized protein) -> Mixed, incl. Host cell, and 3-5 DNA helicase activity
A0A136IIU5 (Chromate transporter); A0A136IRC6 (Zn(2)-C6 fungal-type domain-containing protein); A0A136IXR0 (Uncharacterized protein); A0A136IZG0 (DASH complex subunit Spc34); A0A136J0E1 (Uncharacterized protein); A0A136J137 (Uncharacterized protein); A0A136J171 (Vacuolar segregation subunit 7-domain-containing protein); A0A136J1C6 (Uncharacterized protein); A0A136J1D7 (Nuclear pore complex protein Nup85); A0A136J2Q4 (Uncharacterized protein); A0A136J3C0 (Uncharacterized protein); A0A136J3X8 (Uncharacterized protein); A0A136J4B8 (Uncharacterized protein); A0A136J656 (F-box domain-containing protein); A0A136J660 (Methyltransf_25 domain-containing protein); A0A136J7L5 (Uncharacterized protein); A0A136J7U5 (Uncharacterized protein); A0A136J9J8 (Uncharacterized protein); A0A136J9W8 (Putative nuclear distribution protein RO10); A0A136JAN1 (Uncharacterized protein); A0A136JAS3 (Uncharacterized protein); A0A136JE78 (Fungal-specific transcription factor domain-domain-containing protein); A0A136JE98 (Uncharacterized protein); A0A136JEX3 (DH domain-containing protein); A0A136JF17 (Uncharacterized protein); A0A136JF95 (Uncharacterized protein); A0A136JFB5 (C2H2-type domain-containing protein); A0A136JFB7 (Uncharacterized protein); A0A136JHH3 (Uncharacterized protein); A0A136JHJ3 (Uncharacterized protein); A0A136JHQ0 (Uncharacterized protein); A0A136JI65 (Mitochondrial carrier domain-containing protein); A0A136JI67 (Uncharacterized protein); A0A136JI75 (Uncharacterized protein); A0A136JIC1 (Uncharacterized protein); A0A136JKL5 (C2h2 finger domain-containing protein) -> Mostly uncharacterized, incl. Protein of unknown function DUF3405, and Leucine-rich repeat domain superfamily
A0A136IIU5 (Chromate transporter); A0A136IRC6 (Zn(2)-C6 fungal-type domain-containing protein); A0A136IXR0 (Uncharacterized protein); A0A136J0E1 (Uncharacterized protein); A0A136J137 (Uncharacterized protein); A0A136J1C6 (Uncharacterized protein); A0A136J1D7 (Nuclear pore complex protein Nup85); A0A136J2Q4 (Uncharacterized protein); A0A136J3C0 (Uncharacterized protein); A0A136J4B8 (Uncharacterized protein); A0A136J656 (F-box domain-containing protein); A0A136J660 (Methyltransf_25 domain-containing protein); A0A136J7L5 (Uncharacterized protein); A0A136J7U5 (Uncharacterized protein); A0A136J9J8 (Uncharacterized protein); A0A136J9W8 (Putative nuclear distribution protein RO10); A0A136JAN1 (Uncharacterized protein); A0A136JAS3 (Uncharacterized protein); A0A136JE78 (Fungal-specific transcription factor domain-domain-containing protein); A0A136JEX3 (DH domain-containing protein); A0A136JF17 (Uncharacterized protein); A0A136JF95 (Uncharacterized protein); A0A136JFB7 (Uncharacterized protein); A0A136JHH3 (Uncharacterized protein); A0A136JHJ3 (Uncharacterized protein); A0A136JHQ0 (Uncharacterized protein); A0A136JI65 (Mitochondrial carrier domain-containing protein); A0A136JI67 (Uncharacterized protein); A0A136JI75 (Uncharacterized protein); A0A136JKL5 (C2h2 finger domain-containing protein) -> Mostly uncharacterized, incl. Protein of unknown function DUF3405, and Leucine-rich repeat domain superfamily
A0A136IIU5 (Chromate transporter); A0A136IXR0 (Uncharacterized protein); A0A136J137 (Uncharacterized protein); A0A136J1D7 (Nuclear pore complex protein Nup85); A0A136J2Q4 (Uncharacterized protein); A0A136J4B8 (Uncharacterized protein); A0A136J7U5 (Uncharacterized protein); A0A136J9J8 (Uncharacterized protein); A0A136J9W8 (Putative nuclear distribution protein RO10); A0A136JAN1 (Uncharacterized protein); A0A136JAS3 (Uncharacterized protein); A0A136JE78 (Fungal-specific transcription factor domain-domain-containing protein); A0A136JF17 (Uncharacterized protein); A0A136JF95 (Uncharacterized protein); A0A136JFB7 (Uncharacterized protein); A0A136JHH3 (Uncharacterized protein); A0A136JHJ3 (Uncharacterized protein); A0A136JHQ0 (Uncharacterized protein); A0A136JI75 (Uncharacterized protein); A0A136JKL5 (C2h2 finger domain-containing protein) -> Mostly uncharacterized, incl. Protein of unknown function DUF3405, and mRNA transport
